MapMan bin: Lipid metabolism > fatty acid biosynthesis > plastidial fatty acid synthase (ptFAS) system > hydroxyacyl-ACP dehydratase (ptHD)
Species: Miscanthus sinensis
Database: MapMan bin assignment (PLAZA 5.0)
Identifier: 5.1.4.3
Parent bin: Lipid metabolism > fatty acid biosynthesis > plastidial fatty acid synthase (ptFAS) system

Genes assigned to this bin (4):
- Misin07G140800
- Misin13G056000
- Misin16G159300
- Misin17G153900
